XMP biosynthesis via de novo pathway in Dyadobacter luteus

Class: Purine metabolism. Proteins placed by automatic annotation (unreviewed entries).

Sub-pathway: XMP from IMP
Step 1 of 1: IMP dehydrogenase (EC 1.1.1.205). Genes: guaB (DSL64_09150, A0A3D8YD76)
  IMP + NAD(+) + H2O = XMP + NADH + H(+) [RHEA:11708]
